# RNA processing > RNA 3'-end processing > mRNA polyadenylation > poly(A) RNA polymerase activity > poly(A) RNA polymerase regulatory protein

Organism: Calamus simplicifolius
Source: MapMan bin assignment (PLAZA 5.0)

Genes assigned to this bin (7):
CALSI_Maker00015416, CALSI_Maker00043088, CALSI_Maker00037395, CALSI_Maker00046897, CALSI_Maker00045202, CALSI_Maker00033787, CALSI_Maker00020028

Identifier: 16.3.1.1.2
Parent bin: RNA processing > RNA 3'-end processing > mRNA polyadenylation > poly(A) RNA polymerase activity
